Organism: Cardamine hirsuta
Source: MapMan bin assignment (PLAZA 5.0)

ATP-binding component CcmA (1):
CARHR048140

Integral membrane component CcmB (1):
CARHR282640

Component CcmC (1):
CARHR283160

MapMan bin: Cellular respiration > oxidative phosphorylation > cytochrome c > CCM cytochrome c maturation system (system I) > CcmABC complex
Identifier: 2.4.4.2.1
Parent bin: Cellular respiration > oxidative phosphorylation > cytochrome c > CCM cytochrome c maturation system (system I)
Child terms with annotated genes: Cellular respiration > oxidative phosphorylation > cytochrome c > CCM cytochrome c maturation system (system I) > CcmABC complex > ATP-binding component CcmA (1); Cellular respiration > oxidative phosphorylation > cytochrome c > CCM cytochrome c maturation system (system I) > CcmABC complex > integral membrane component CcmB (1); Cellular respiration > oxidative phosphorylation > cytochrome c > CCM cytochrome c maturation system (system I) > CcmABC complex > component CcmC (1)
